One subsystem of EMBL GEMs Acetobacter papayae JCM 25143, a genome-scale metabolic model of Acetobacter papayae JCM 25143: 29 reactions and 14 genes.
The model file names no subsystems; reactions are grouped by the subsystem or pathway that their identifiers have in BiGG, VMH, KEGG or MetaCyc, so a group may be only a fragment of its pathway.

1. Chloride transport out via proton antiport (2:1) (periplasm)
   H+ [cytosol] + 2 Chloride [periplasm] -> 2 Chloride [cytosol] + H+ [periplasm]

2. Cuprous Oxidase (Cu+1), EC 1.16.3
   4 Cu+ + 4 H+ + O2 -> 4 Cu2+ + 2 H2O  (periplasm)
   Genes: WP_025860622.1

3. Copper transport in via permease (no H+)
   Cu2+ [periplasm] -> Cu2+ [cytosol]

4. FMNH2-dependent monooxygenase, EC 1.14.14.5
   Reduced FMN + Isethionic acid + O2 -> FMN + Glycolaldehyde + H+ + H2O + Sulfite  (cytosol)
   Genes: WP_025861469.1 or WP_025861656.1

5. FMNH2-dependent monooxygenase (methanesulfonate), EC 1.14.14.5
   Reduced FMN + Methanesulfonate + O2 -> Formaldehyde + FMN + H+ + H2O + Sulfite  (cytosol)
   Genes: WP_025861469.1 or WP_025861656.1

6. FMNH2-dependent monooxygenase (ethanesulfonate)
   Ethanesulfonate + Reduced FMN + O2 -> Acetaldehyde + FMN + H+ + H2O + Sulfite  (cytosol)
   Genes: WP_025861469.1 or WP_025861656.1

7. FMNH2-dependent monooxygenase (butanesulfonate), EC 1.14.14.5
   Butanesulfonate + Reduced FMN + O2 -> Butanal + FMN + H+ + H2O + Sulfite  (cytosol)
   Genes: WP_025861469.1 or WP_025861656.1

8. FMNH2-dependent monooxygenase (sulfoacetate)
   Reduced FMN + O2 + Sulfoacetate -> FMN + Glyoxylate + H+ + H2O + Sulfite  (cytosol)
   Genes: WP_025861469.1 or WP_025861656.1

9. Iron (II) transport via ABC system (periplasm)
   ATP [cytosol] + H2O [cytosol] + Fe2+ [periplasm] -> ADP [cytosol] + Fe2+ [cytosol] + H+ [cytosol] + Phosphate [cytosol]
   Genes: WP_081773456.1

10. Fe-enterobactin transport via ABC system (periplasm), EC 3.6.3.34
   ATP [cytosol] + H2O [cytosol] + Fe-enterobactin [periplasm] -> ADP [cytosol] + Fe-enterobactin [cytosol] + H+ [cytosol] + Phosphate [cytosol]

11. Fe-enterobactin reduction (Fe(III)-unloading)
   FADH2 + 2 Fe-enterobactin -> 2 Enterochelin + FAD + 2 Fe2+ + 2 H+  (cytosol)

12. Enterochelin transport (secretion periplasm)
   Enterochelin [periplasm] + H+ [periplasm] -> H+ [cytosol] + Enterochelin [extracellular space]
   Genes: WP_035370497.1

13. Ferroxidase, EC 1.16.3.1
   4 Fe2+ + 4 H+ + O2 -> 4 Fe3+ + 2 H2O  (periplasm)
   Genes: WP_025860622.1

14. Potassium transport in via proton symport (periplasm)
   H+ [periplasm] + Potassium [periplasm] -> H+ [cytosol] + Potassium [cytosol]
   Genes: WP_081773425.1

15. Magnesium (+2) transport in via diffusion
   Magnesium [periplasm] -> Magnesium [cytosol]
   Genes: WP_025860246.1

16. Magnesium (Mg+2) ABC transporter (ubtake, periplasm), EC 3.6.3.2
   ATP [cytosol] + H2O [cytosol] + Magnesium [periplasm] -> ADP [cytosol] + H+ [cytosol] + Magnesium [cytosol] + Phosphate [cytosol]
   Genes: WP_025861502.1

17. Manganese (Mn+2) transport out via proton antiport (periplasm)
   Mn2+ [cytosol] + H+ [periplasm] -> H+ [cytosol] + Mn2+ [periplasm]
   Genes: WP_081773606.1

18. Sodium transport out via proton antiport (cytoplasm to periplasm)
   Sodium [cytosol] + H+ [periplasm] -> H+ [cytosol] + Sodium [periplasm]
   Genes: WP_025860487.1

19. Ammonia reversible transport (periplasm)
   Ammonium [periplasm] <-> Ammonium [cytosol]
   Genes: WP_081773497.1 (can also be spontaneous)

20. O2 transport via diffusion (periplasm)
   O2 [periplasm] <-> O2 [cytosol]
   Genes: none (spontaneous)

21. Phosphate reversible transport via symport (periplasm)
   H+ [periplasm] + Phosphate [periplasm] <-> H+ [cytosol] + Phosphate [cytosol]

22. Phosphate transport via ABC system (uptake, periplasm), EC 3.6.3.27
   ATP [cytosol] + H2O [cytosol] + Phosphate [periplasm] -> ADP [cytosol] + H+ [cytosol] + 2 Phosphate [cytosol]
   Genes: WP_025861496.1 and WP_025861497.1 and WP_025861499.1 and WP_035370497.1

23. Zinc (Zn+2) transport out via proton antiport (periplasm)
   Zinc [cytosol] + H+ [periplasm] -> H+ [cytosol] + Zinc [periplasm]
   Genes: WP_081773606.1

24. Cadmium (Cd+2) transport out via proton antiport (periplasm)
   Cadmium [cytosol] + H+ [periplasm] -> H+ [cytosol] + Cadmium [periplasm]
   Genes: WP_081773606.1

25. Cadmium (+2) transport in via permease (no H+)
   Cadmium [periplasm] -> Cadmium [cytosol]

26. Cobalt (Co+2) transport out via proton antiport (periplasm)
   Co2+ [cytosol] + H+ [periplasm] -> H+ [cytosol] + Co2+ [periplasm]
   Genes: WP_081773606.1

27. Cobalt transport in via permease (no H+)
   Co2+ [periplasm] -> Co2+ [cytosol]
   Genes: WP_025860246.1

28. Nickle (Ni+2) transport out via proton antiport (periplasm)
   Nickel [cytosol] + H+ [periplasm] -> H+ [cytosol] + Nickel [periplasm]
   Genes: WP_081773606.1

29. Nickel (+2) transport in via permease (no H+)
   Nickel [periplasm] -> Nickel [cytosol]
   Genes: WP_025860246.1

Genes: WP_081773606.1, WP_025860246.1, WP_025860622.1, WP_025861469.1, WP_025861656.1, WP_081773456.1, WP_035370497.1, WP_081773425.1, WP_025861502.1, WP_025860487.1, WP_081773497.1, WP_025861496.1, WP_025861497.1, WP_025861499.1

Subsystem: Inorganic Ion Transport and Metabolism